# Integrated stress response (ISR) signaling pathway - Apilactobacillus bombintestini
KEGG pathway abom04156
Organism: Apilactobacillus bombintestini (Prokaryotes > Bacteria > Bacilli > Apilactobacillus)
The steps and any description are KEGG's general ones. This genome's genes are matched to them by orthology.
Class: Cellular Processes > Cell growth and death

[Genes]
* D7I45_02410: tRNA-Met [K14230]
* D7I45_02415: tRNA-Met [K14230]
* D7I45_02425: tRNA-Met [K14230]
* D7I45_02460: tRNA-Met [K14230]
* dnaK (D7I45_02995): molecular chaperone DnaK [K04043]
* groL (D7I45_05035): chaperonin GroEL [K04077; EC 5.6.1.7]
